Protein pupylation in Mycolicibacterium parafortuitum

Class: Protein modification. Proteins placed by automatic annotation (unreviewed entries).

Other members. Genes: pafA (MPP7335_04398, A0A375YNG8)
